Glycerophospholipid metabolism in Brucella suis biovar 1 (strain 1330)
Subsystem of Path2Models BMID000000142422, a genome-scale metabolic model of Brucella suis biovar 1 (strain 1330). It holds 23 reactions and 16 genes.
The model assigns no subsystems; reactions are grouped by the KEGG pathway of their KEGG reaction, so a group may be only a fragment of its pathway. Arrows are two-way because the pipeline did not curate directions.

reaction | equation | compartment | EC | gene rule | PMID
MNXR58187_i: CDP-diacylglycerol:L-serine 3-phosphatidyltransferase | H(+) + CMP + 3-sn-phosphatidyl-L-serine ⇌ a CDP-diacylglycerol + L-serine | intracellular | 2.7.8.8 | BS1330_I0445 | -
MNXR26340_i: CDP-diacylglycerol:choline O-phosphatidyltransferase | H(+) + a 1,2-diacyl-sn-glycero-3-phosphocholine + CMP ⇌ a CDP-diacylglycerol + choline | intracellular | 2.7.8.24 | BS1330_II0567 | -
MNXR5890_i: CTP:phosphatidate cytidyltransferase | H(+) + diphosphate(3-) + a CDP-diacylglycerol ⇌ H(+) + a 1,2-diacylglycerol-3-phosphate + CTP(3-) | intracellular | 2.7.7.41 | BS1330_I1153 | -
MNXR7806_i: acyl-CoA:1-acyl-sn-glycerol-3-phosphate 2-O-acyltransferase | a 1,2-diacylglycerol-3-phosphate + CoA ⇌ 1-acyl-sn-glycerol 3-phosphate + acyl-CoA | intracellular | 2.3.1.51 | BS1330_I1988 or BS1330_I2146 | -
MNXR6027_i: acyl-CoA:sn-glycerol-3-phosphate 1-O-acyltransferase | CoA + 1-acyl-sn-glycerol 3-phosphate ⇌ acyl-CoA + sn-glycerol 3-phosphate(2-) | intracellular | 2.3.1.15 | BS1330_I0772 or BS1330_II0596 | -
MNXR2438_i: sn-Glycerol-3-phosphate:NAD+ 2-oxidoreductase | H(+) + NADH(2-) + glycerone phosphate ⇌ sn-glycerol 3-phosphate(2-) + NAD(+) | intracellular | 1.1.1.261, 1.1.1.8, 1.1.1.94 | BS1330_I1883 | -
MNXR2439_i: sn-Glycerol-3-phosphate:NADP+ 2-oxidoreductase | H(+) + NADPH + glycerone phosphate ⇌ NADP(+) + sn-glycerol 3-phosphate(2-) | intracellular | 1.1.1.261, 1.1.1.94 | BS1330_I1883 | -
MNXR55514_i: sn-Glycerol-3-phosphate:(acceptor) 2-oxidoreductase | H(+) + sn-glycerol 3-phosphate(2-) + FAD ⇌ H(+) + FADH2 + glycerone phosphate | intracellular | 1.1.5.3, 1.1.99.5 | BS1330_I0200 or BS1330_II0858 | -
MNXR1099_i: CDP-diacylglycerol:sn-glycerol-3-phosphate 3-phosphatidyltransferase | H(+) + CMP + 3-(3-sn-phosphatidyl)-sn-glycerol 1-phosphate ⇌ a CDP-diacylglycerol + sn-glycerol 3-phosphate(2-) | intracellular | 2.7.8.5 | BS1330_I0694 | -
MNXR59314_i: CDP-diacylglycerol:phosphatidylglycerol 3-phosphatidyltransferase | H(+) + CMP + a cardiolipin ⇌ a CDP-diacylglycerol + sn-glycerol 3-phosphate(2-) | intracellular | 2.7.8.-, 2.7.8.5 | BS1330_II1052 | -
MNXR56282_i: R07390 | alditol + a cardiolipin ⇌ 2 sn-glycerol 3-phosphate(2-) | intracellular | 2.7.8.- | BS1330_II1052 | -
MNXR1417_i: ATP:1,2-diacylglycerol 3-phosphotransferase | H(+) + a 1,2-diacylglycerol-3-phosphate + ADP ⇌ ATP + 1,2-diacyl-sn-glycerol | intracellular | 2.7.1.107 | BS1330_I1010 | -
MNXR4097_i: 1,2-diacyl-sn-glycerol 3-phosphate phosphohydrolase | 1,2-diacyl-sn-glycerol + phosphate ⇌ a 1,2-diacylglycerol-3-phosphate + H2O | intracellular | 3.1.3.4, 3.1.3.81 | BS1330_I1010 | -
MNXR61271_i: CTP:1,2-diacyl-sn-glycerol 3-phosphotransferase | H(+) + a 1,2-diacylglycerol-3-phosphate + CDP ⇌ 1,2-diacyl-sn-glycerol + CTP(3-) | intracellular | 2.7.1.174 | BS1330_I1010 | -
MNXR57369_i: L-1-phosphatidylethanolamine:L-serine phosphatidyltransferase | ethanolamine + 3-sn-phosphatidyl-L-serine ⇌ sn-glycero-3-phosphoethanolamine zwitterion + L-serine | intracellular | 2.7.8.29 | BS1330_I0444 | -
MNXR56242_i: 1-Acyl-sn-glycero-3-phosphoethanolamine aldehydohydrolase | H2O + 1-acyl-sn-glycero-3-phosphoethanolamine ⇌ H(+) + sn-glycero-3-phosphoethanolamine zwitterion + fatty acid anion | intracellular | 3.1.1.5 | BS1330_II0046 | -
MNXR5602_i: L-2-Lysophosphatidylethanolamine aldehydohydrolase | H2O + 2-acyl-sn-glycero-3-phosphoethanolamine ⇌ sn-glycero-3-phosphoethanolamine zwitterion + fatty acid anion | intracellular | 3.1.1.5 | BS1330_II0046 | -
MNXR56382_i: R02744 | H2O + 2-acylglycerophosphocholine ⇌ H(+) + L-alpha-glycerophosphocholine + fatty acid anion | intracellular | 3.1.1.5 | BS1330_II0046 | -
MNXR54747_i: 1-Acyl-sn-glycero-3-phosphocholine acylhydrolase | H2O + 1-acylglycerophosphocholine ⇌ L-alpha-glycerophosphocholine + fatty acid anion | intracellular | 3.1.1.4, 3.1.1.5 | BS1330_II0046 | -
MNXR56304_i: Phsophatidyl-L-serine carboxy-lyase | H(+) + 3-sn-phosphatidyl-L-serine ⇌ CO(2) + sn-glycero-3-phosphoethanolamine zwitterion | intracellular | 4.1.1.65 | BS1330_I0444 | -
MNXR56801_i: S-Adenosyl-L-methionine:phosphatidylethanolamine N-methyltransferase | H(+) + S-adenosyl-L-homocysteine + phosphatidyl-N-methylethanolamine ⇌ S-adenosyl-L-methionine + sn-glycero-3-phosphoethanolamine zwitterion | intracellular | 2.1.1.17 | BS1330_I2121 | -
MNXR35594_i: S-Adenosyl-L-methionine:phosphatidyl-N-dimethylethanolamine N-methyltransferase | H(+) + a 1,2-diacyl-sn-glycero-3-phosphocholine + S-adenosyl-L-homocysteine ⇌ S-adenosyl-L-methionine + phosphatidyl-N,N-dimethylethanolamine | intracellular | 2.1.1.16, 2.1.1.71 | BS1330_I2121 | -
MNXR48573_i: S-Adenosyl-L-methionine:phosphatidyl-N-methylethanolamine N-methyltransferase | H(+) + S-adenosyl-L-homocysteine + phosphatidyl-N,N-dimethylethanolamine ⇌ S-adenosyl-L-methionine + phosphatidyl-N-methylethanolamine | intracellular | 2.1.1.16, 2.1.1.71 | BS1330_I2121 | -

Genes: BS1330_I0445, BS1330_I1988, BS1330_I2146, BS1330_I0772, BS1330_II0596, BS1330_I1010, BS1330_II0567, BS1330_I1883, BS1330_I0200, BS1330_II0858, BS1330_II0046, BS1330_I1153, BS1330_I0444, BS1330_I2121, BS1330_I0694, BS1330_II1052